DUMP biosynthesis in Billgrantia montanilacus

Class: Pyrimidine metabolism. Proteins placed by automatic annotation (unreviewed entries).

Sub-pathway: dUMP from dCTP (dUTP route)
Step 1 of 2: dCTP deaminase (EC 3.5.4.13). Genes: dcd (DU505_10555, A0A368TXL7)
  dCTP + H2O + H(+) = dUTP + NH4(+) [RHEA:22680]
Step 2 of 2: dUTP diphosphatase (EC 3.6.1.23). Genes: dut (DU505_11270, A0A368TX09)
  dUTP + H2O = dUMP + diphosphate + H(+) [RHEA:10248]
